RNA biosynthesis > DNA-dependent RNA polymerase (Pol) complexes > Pol V catalytic components > subunit 1
Zostera marina, MapMan bin assignment (PLAZA 5.0)

Identifier: 15.1.5.1
Parent bin: RNA biosynthesis > DNA-dependent RNA polymerase (Pol) complexes > Pol V catalytic components

Genes assigned to this bin (1):
- Zosma03g31310
